Fatty acid biosynthesis in Actinomadura litoris

Class: Lipid metabolism. Proteins placed by automatic annotation (unreviewed entries).

Member: beta-ketoacyl-[acyl-carrier-protein] synthase III (EC 2.3.1.180). Genes: fabH (GNZ18_05070, A0A7K1KUX9)
  malonyl-[ACP] + acetyl-CoA + H(+) = 3-oxobutanoyl-[ACP] + CO2 + CoA [RHEA:12080]
Member: beta-ketoacyl-[acyl-carrier-protein] synthase I (EC 2.3.1.41); beta-ketoacyl-[acyl-carrier-protein] synthase II (EC 2.3.1.179). Genes: GNZ18_05060 (A0A7K1KUW1)
  a fatty acyl-[ACP] + malonyl-[ACP] + H(+) = a 3-oxoacyl-[ACP] + holo-[ACP] + CO2 [RHEA:22836]
  (9Z)-hexadecenoyl-[ACP] + malonyl-[ACP] + H(+) = 3-oxo-(11Z)-octadecenoyl-[ACP] + holo-[ACP] + CO2 [RHEA:55040]
Other members. Genes: acpP (GNZ18_05065, A0A7K1KUY5), GNZ18_17820 (A0A7K1L1Y5)
